Organism: Halobacillus alkaliphilus. Proteins placed by automatic annotation (unreviewed entries).

Sub-pathway: D-glyceraldehyde 3-phosphate and acetaldehyde from 2-deoxy-alpha-D-ribose 1-phosphate
Step 2 of 2: deoxyribose-phosphate aldolase (EC 4.1.2.4). Genes: deoC (SAMN05216353_101107, A0A1I2JGQ6)
  2-deoxy-D-ribose 5-phosphate = D-glyceraldehyde 3-phosphate + acetaldehyde [RHEA:12821]

Pathway: 2-deoxy-D-ribose 1-phosphate degradation (carbohydrate degradation) in Halobacillus alkaliphilus.
